Glyoxylate cycle in Parageobacillus galactosidasius

Class: Carbohydrate metabolism. Proteins placed by automatic annotation (unreviewed entries).

Sub-pathway: (S)-malate from isocitrate
Step 2 of 2: malate synthase (EC 2.3.3.9). Genes: glcB (B9L23_12120, A0A226QHC6)
  glyoxylate + acetyl-CoA + H2O = (S)-malate + CoA + H(+) [RHEA:18181]
